EMBL GEMs Geodermatophilus obscurus DSM 43160, a genome-scale metabolic model of Geodermatophilus obscurus DSM 43160: subsystems with one or two reactions
The model file names no subsystems; reactions are grouped by the subsystem or pathway that their identifiers have in BiGG, VMH, KEGG or MetaCyc, so a group may be only a fragment of its pathway.

Glycolysis
- ATP + 2 H+ + 2-Dehydro-D-gluconate => ADP + 6-Phospho-2-dehydro-D-gluconate in the cytosol. Dehydrogluconokinase (EC 2.7.1.13), encoded by WP_041242196.1.
- NADPH + 6-Phospho-2-dehydro-D-gluconate <=> 6-Phospho-D-gluconate + 2 H+ + NADP+ in the cytosol. Phosphogluconate 2 dehydrogenase (EC 1.1.1.43), encoded by WP_041242456.1.

Benzoate degradation
- CoA + 3-Oxoadipyl-CoA => Acetyl-CoA + Succinyl-CoA in the cytosol. 3-oxoadipyl-CoA thiolase (EC 2.3.1.174), encoded by WP_012946283.1 or WP_012949825.1.

Aminosugars metabolism
- N-Acetyl-D-glucosamine 6-phosphate <=> N-Acetyl-D-glucosamine 1-phosphate in the cytosol. Phosphoacetylglucosamine mutase (EC 5.4.2.3), encoded by WP_012950441.1.

Vitamins & Cofactor Biosynthesis
- Acyl carrier protein + H2O => Apoprotein + H+ + Pantetheine 4'-phosphate in the cytosol. [acyl-carrier-protein] phosphodiesterase (EC 3.1.4.14), encoded by WP_012947938.1.

Pyruvate Met
- Acetyl phosphate + H2O => Acetate + H+ + Phosphate in the cytosol. Acylphosphatase (2) (EC 3.6.1.7), encoded by WP_012950017.1.

Nucleotides
- DAMP + DATP <=> 2 DADP in the cytosol. Adenylate kinase (d form), encoded by WP_012950461.1.
- ATP + H+ + Sulfate => Adenosine 5'-phosphosulfate + Diphosphate in the cytosol. Sulfate adenylyltransferase (EC 2.7.7.4), encoded by WP_012950633.1 and WP_081448964.1.

Purine synthesis
- Adenosine + GTP => AMP + GDP + H+ in the cytosol. Adenosine kinase, encoded by WP_012949329.1.
- Adenosine + DGTP => AMP + DGDP + H+ in the cytosol. Adenosine kinase, encoded by WP_012949329.1.

IMP Biosynthesis
- 5-amino-1-(5-phospho-D-ribosyl)imidazole + CO2 <=> 5-amino-1-(5-phospho-D-ribosyl)imidazole-4-carboxylate + H+ in the cytosol. Phosphoribosylaminoimidazole carboxylase (EC 4.1.1.21), encoded by (WP_012950285.1 and WP_012950336.1) or (WP_012950336.1 and WP_049788637.1).

Ubiquinone Biosynthesis
- 2-Demethylmenaquinone 8 + S-Adenosyl-L-methionine + H+ => S-Adenosyl-L-homocysteine + Menaquinol 8 in the cytosol. S-adenosylmethione:2-demthylmenaquinone methyltransferase (menaquinone 8), encoded by WP_012950535.1.

beta-Alanine metabolism
- Beta-Alanine + Pyruvate <=> L-Alanine + Malonate semialdehyde in the cytosol. B alanine pyruvate aminotransferase (EC 2.6.1.18), no gene assigned.

Glycine, serine and threonine metabolism
- Betaine aldehyde + H2O + NAD+ => Glycine betaine + 2 H+ + NADH in the cytosol. Betaine-aldehyde dehydrogenase (EC 1.2.1.8), encoded by WP_012947862.1 or WP_012948074.1.
- Glycine + H+ + Lipoylprotein => CO2 + S Aminomethyldihydrolipoylprotein in the cytosol. Glycine-cleavage complex (EC 1.4.4.2), encoded by WP_012948788.1.

Alternate Carbon and Nitrogen source, Amines and Polyamines Metabolism
- Betaine aldehyde + H2O + NADP+ => Glycine betaine + 2 H+ + NADPH in the cytosol. Betaine-aldehyde dehydrogenase (EC 1.2.1.8), encoded by WP_012948074.1.

Aromatic Compound degradation
- H2O + NAD+ + Benzaldehyde => 2 H+ + NADH + Benzoate in the cytosol. Benzaldehyde dehydrogenase (EC 1.2.1.29), encoded by WP_012947874.1 or WP_012948310.1.
- H2O + NAD+ + 4-Hydroxybenzaldehyde => 4-Hydroxybenzoate + 2 H+ + NADH in the cytosol. VNDH 2 (EC 1.2.1.64), encoded by WP_012947874.1 or WP_012949837.1.

Other Amino Acid Metabolism
- Choline + NAD+ => Betaine aldehyde + H+ + NADH in the cytosol. Choline dehydrogenase (EC 1.1.1.1), encoded by WP_012947864.1 or WP_012949838.1.
- D-Alanine + H2O + O2 => Hydrogen peroxide + Ammonium + Pyruvate in the cytosol. D amino acid oxidase (EC 1.4.3.3), encoded by WP_012949526.1.

Membrane bioenergetics
- 2 H+ [cytosol] + 0.5 O2 [cytosol] + Menaquinol 7 [cytosol] => H2O [cytosol] + 2 H+ [extracellular space] + Menaquinone 7 [cytosol]. Menaquinol oxidase  71 protons, encoded by WP_012948803.1 and WP_012948804.1.
- H+ + NADH + Menaquinone 7 => NAD+ + Menaquinol 7 in the cytosol. NADH dehydrogenase  Menaquinone 7  no proton, encoded by WP_012947129.1.

Pyrimidine metabolism
- CTP + H+ + H2O => Ammonium + UTP in the cytosol. DCTP deaminase (EC 3.5.4.13), encoded by WP_012950771.1.

Folate biosynthesis
- Dihydroneopterin => Glycolaldehyde + 2 Amino 4 hydroxy 6 hydroxymethyl 7 8 dihydropteridine in the cytosol. Dihydroneopterin aldolase, no gene assigned.
- 4-Aminobenzoate + 2 Amino 4 hydroxy 6 hydroxymethyl 7 8 dihydropteridine => Dihydropteroate + H2O in the cytosol. Dihydropteroate synthase, encoded by WP_012948936.1.

Phenylacetyl-CoA pathway
- CoA + 2 H2O + 1,2-Dihydroxy-1,2-dihydrophenylacetyl-CoA => (3S)-3-Hydroxyadipyl-CoA + Acetyl-CoA + H+ + H2 in the cytosol. 1,2-Dihydroxy-1,2-dihydrophenylacetyl-CoA Hydratase/Isomerase/Ketothiolase complex, encoded by WP_012946283.1 and WP_012947098.1 and WP_012948052.1.

Riboflavin metabolism
- GTP + 3 H2O => Formate + 2 H+ + Diphosphate + 2 5 Diamino 6 hydroxy 4 5 phosphoribosylamino pyrimidine in the cytosol. GTP cyclohydrolase II, encoded by WP_012949148.1.
- H+ + H2O + 2 5 Diamino 6 hydroxy 4 5 phosphoribosylamino pyrimidine => 5-Amino-6-(5'-phosphoribosylamino)uracil + Ammonium in the cytosol. Diaminohydroxyphosphoribosylaminopyrimidine deaminase, encoded by WP_049788590.1.

Energy Metabolism
- FADH2 + Menaquinone 8 => FAD + Menaquinol 8 in the cytosol. Menaquinone:FAD oxidoreductase, encoded by WP_012950081.1 and WP_012950082.1 and WP_012950769.1.
- FADH2 + 2 NAD+ + Ferredoxin (reduced form 4:2) <=> FAD + 2 NADH + Ferredoxin (oxidized form 4:2) in the cytosol. NAD:FAD oxidoreductase, encoded by WP_012950081.1 and WP_012950082.1.

Respiratory chain
- NADP+ + Reduced ferredoxin <=> H+ + NADPH + Oxidized ferredoxin in the cytosol. FRDO (EC 1.18.1.2), encoded by WP_012950513.1 and WP_012950514.1.

One carbon pool by folate
- 5,6,7,8-Tetrahydrofolate + S Aminomethyldihydrolipoylprotein => 5,10-Methylenetetrahydrofolate + Ammonium + Dihydrolipolprotein in the cytosol. Glycine cleavage complex (EC 2.1.2.10), encoded by WP_012949389.1 or (WP_012948793.1 and WP_012948939.1).

Putative Transporters
- 4-Aminobutanoate [cytosol] + L-Glutamate [extracellular space] <=> L-Glutamate [cytosol] + 4-Aminobutanoate [extracellular space]. 4-aminobutyrate/glutamate antiport, encoded by WP_012948432.1.

Glyoxylate and dicarboxylate metabolism
- Glycolate + O2 => Glyoxylate + Hydrogen peroxide in the cytosol. Glycolate oxidase (EC 1.1.3.15), encoded by WP_012946374.1 or WP_081448984.1 or (WP_012950759.1 and WP_012950760.1 and WP_012950761.1).
- Glyoxylate + H2O + NAD+ => 2 H+ + NADH + Oxalate in the cytosol. Glyoxylate oxidase, encoded by WP_041242614.1.

Glyoxylate Metabolism
- ATP + (R)-Glycerate => 3-Phospho-D-glycerate + ADP + H+ in the cytosol. Glycerate kinase (EC 2.7.1.31), encoded by WP_012947646.1 or WP_041241564.1.

Calvin cycle/Pentose phosphate pathway
- (R)-S-Lactoylglutathione <=> Reduced glutathione + Methylglyoxal in the cytosol. Glyoxalase I; Ni-dependent (EC 4.4.1.5), encoded by WP_012950200.1.

Glutathione metabolism
- 2 Reduced glutathione + Hydrogen peroxide => Oxidized glutathione + 2 H2O in the cytosol. Glutathione peridoxase (EC 1.11.1.9), encoded by WP_012950848.1.

Butanoate metabolism
- CO2 + H2O <=> H+ + Bicarbonate in the cytosol. HCO3 equilibration reaction (EC 4.2.1.1), encoded by WP_012949102.1 or WP_012950444.1 (can also be spontaneous).

Citrate cycle (TCA cycle)
- Isocitrate + NAD+ <=> 2-Oxoglutarate + CO2 + NADH in the cytosol. Isocitrate dehydrogenase (NAD) (EC 1.1.1.41), encoded by WP_012949627.1.

Fatty acid elongation
- Acetyl-CoA + 20 H+ + 7 Malonyl-CoA + 14 NADPH => 7 CO2 + 8 CoA + 6 H2O + Hexadecanoate (n-C16:0) + 14 NADP+ in the cytosol. B-ketoacyl synthetase (palmitate, n-C16:0) (EC 2.3.1.85), encoded by WP_012949534.1 and WP_081449005.1.

Channel-type facilitator
- Potassium [cytosol] + H+ [extracellular space] => H+ [cytosol] + Potassium [extracellular space]. Potassium transport out via proton antiport, encoded by WP_012946717.1 or WP_012946718.1 or WP_012946719.1 or WP_012946722.1 or WP_012948863.1.
- Nitrite [cytosol] => Nitrite [extracellular space]. Nitrite transport, extracellular, encoded by WP_012949084.1.

Laminarine Metabolism
- 14 H2O + Laminarin (n=30 repeat units, beta -1,3 glc) => 15 Laminaribiose in the extracellular space. Laminarinase (extracellular), encoded by WP_041241289.1.

Starch and sucrose metabolism
- H2O + Maltose => 2 D-Glucose in the cytosol. Alpha glucosidase (EC 3.2.1.20), encoded by WP_012947698.1 or WP_012950841.1.
- Maltose + Phosphate => D-Glucose + Beta D Glucose 1 phosphate in the cytosol. Maltose phosphorylase (EC 2.4.1.8), encoded by WP_012948782.1.

Photosynthesis
- H+ + NADPH + 0.5 O2 => H2O + NADP+ in the cytosol. Mehler reaction (EC 1.6.3.2), encoded by WP_012950985.1.

Inositol phosphate metabolism
- D-Glucose 6-phosphate => 1D-myo-Inositol 1-phosphate in the cytosol. Myo Inositol 1 phosphate synthase (EC 5.5.1.4), encoded by WP_012951024.1 or WP_041241889.1.

1 2 Propanediol Catabolism
- CoA + NAD+ + Propanal <=> H+ + NADH + Propanoyl-CoA in the cytosol. Methylmalonate-semialdehyde dehydrogenase (propanol) (EC 1.2.1.87), encoded by WP_012948814.1.

Inositol Metabolism
- CoA + Malonate semialdehyde + NAD+ => Acetyl-CoA + CO2 + NADH in the cytosol. Methylmalonate-semialdehyde dehydrogenase (malonic semialdehyde) (EC 1.2.1.27), encoded by WP_012948814.1.

Sugar Metabolism
- Maltoheptaose => Maltooligosyltrehalose in the cytosol. MOTS, encoded by WP_012948092.1.
- H2O + Maltooligosyltrehalose => Maltopentaose + Trehalose in the cytosol. MOTH, encoded by WP_012948087.1.

NAD Metabolism
- ATP + Deamino-NAD+ + L-Glutamine + H2O => AMP + L-Glutamate + H+ + NAD+ + Diphosphate in the cytosol. Nicotinate-mononucleotide adenylyltransferase (EC 6.3.5.1), encoded by WP_012949433.1 or WP_012950078.1.
- H2O + NMN => Phosphate + N Ribosylnicotinamide C11H15N2O5 in the cytosol. Nicotinamide ribonucleotide phosphohydrolase (EC 3.1.3.5), no gene assigned.

Nicotinate and nicotinamide metabolism
- H+ + Nicotinate + 5-Phospho-alpha-D-ribose 1-diphosphate => Nicotinate D-ribonucleotide + Diphosphate in the cytosol. NAPRTase (EC 2.4.2.11), encoded by WP_012947529.1.

Purine metabolism
- ATP + IDP => ADP + ITP in the cytosol. Nucleoside diphosphate kinase  ATPIDP (EC 2.7.4.6), encoded by WP_012947743.1.

Other
- H+ + Ammonia <=> Ammonium in the cytosol. Ammomnium proton dissociation, spontaneous (no gene).

Biomass and maintenance functions
- ATP + H2O => ADP + H+ + Phosphate in the cytosol. Nucleoside-triphosphatase (ATP) (EC 3.6.4.9), encoded by WP_012948746.1 or WP_012950184.1 or WP_012950737.1 or WP_012950767.1.
- ATP + H2O => ADP + H+ + Phosphate in the cytosol. ATP maintenance requirement (EC 3.6.1.15, 3.6.1.3, 3.6.1.5), spontaneous (no gene).

Aromatic Acid Breakdown
- Phenylacetic acid [extracellular space] <=> Phenylacetic acid [periplasm]. Phenylacetic acid transport via outer membrane porin, encoded by WP_012950115.1.

Gluconeogenesis
- H+ + Pyruvate + Lipoamide => CO2 + S-Acetyldihydrolipoamide in the cytosol. Pyruvate dehydrogenase (lipoamide) (EC 1.2.4.1), encoded by WP_012949010.1 or (WP_012950814.1 and WP_012950815.1).
- CoA + S-Acetyldihydrolipoamide <=> Acetyl-CoA + Dihydrolipoamide in the cytosol. Pyruvate dehydrogenase (dihydrolipoamide) reversible (EC 2.3.1.12), encoded by WP_012949009.1 or WP_012950813.1.

Phenylalanine metabolism
- H2 + O2 + Phenylacetyl-CoA => 1,2-Dihydroxy-1,2-dihydrophenylacetyl-CoA in the cytosol. Phenylacetyl-CoA oxygenase/reductase, encoded by WP_012948045.1 and WP_012948046.1 and WP_012948047.1 and WP_012948048.1 and WP_012948049.1.

Respiration
- ATP + Diphosphate => ADP + Inorganic triphosphate in the cytosol. Polyphosphate kinase, encoded by WP_012949977.1 or WP_012950040.1.
- ATP + Phosphate => ADP + Diphosphate in the cytosol. Polyphosphate kinase, encoded by WP_012949977.1.

CoA Biosynthesis
- D-4'-Phosphopantothenate + ATP + L-Cysteine => N-((R)-4-Phosphopantothenoyl)-L-cysteine + AMP + H+ + Diphosphate in the cytosol. 4'-Phosphopantothenate:L-cysteine ligase (EC 6.3.2.5), encoded by WP_012949162.1.

Vitamin B6 metabolism
- O2 + Pyridoxine => Hydrogen peroxide + Pyridoxal in the cytosol. Pyridoxine oxidase (EC 1.4.3.5), encoded by WP_012947036.1.

Fructose and mannose metabolism
- NAD+ + D-Sorbitol => D-Fructose + H+ + NADH in the cytosol. D sorbitol dehydrogenase  D fructose producing (EC 1.1.1.15), encoded by WP_012948551.1 or WP_041242274.1.

Secondary transporters
- H+ [extracellular space] + D-Sorbitol [extracellular space] => H+ [cytosol] + D-Sorbitol [cytosol]. D sorbitol transport in via proton symport, no gene assigned.

Cofactor Metabolism
- Isochorismate + Succinic semialdehyde => 2-Succinyl-6-hydroxy-2,4-cyclohexadiene-1-carboxylate + Pyruvate in the cytosol. SHCHCS, encoded by WP_012950537.1.
- Fe2+ + Sirohydrochlorin 2 => 2 H+ + Siroheme in the cytosol. SHCHF2, encoded by WP_012946758.1.

Oxidoreduction of electron transfer metabolites
- H+ + NADPH + Succinyl-CoA <=> CoA + NADP+ + Succinic semialdehyde in the cytosol. Succinyl-coA reductase (NADPH) (EC 1.2.1.76), encoded by WP_012948891.1.

SUC transport
- ATP [cytosol] + H2O [cytosol] + Sucrose [extracellular space] => ADP [cytosol] + H+ [cytosol] + Phosphate [cytosol] + Sucrose [cytosol]. Sucrose transport in via ABC transport, no gene assigned.

Cofactor and Prosthetic Group Metabolism
- Hydrogen peroxide + Reduced thioredoxin => 2 H2O + Oxidized thioredoxin in the cytosol. Hydrogen peroxide reductase (thioredoxin) (EC 1.11.1.16), encoded by WP_012950848.1 or (WP_012950095.1 and WP_049788167.1) or (WP_012950548.1 and WP_049788167.1) or (WP_012951035.1 and WP_049788167.1).

Thiamine metabolism
- H2O + Thiamin => 4-Amino-5-hydroxymethyl-2-methylpyrimidine + 4-Methyl-5-(2-hydroxyethyl)-thiazole + H+ in the cytosol. Thiaminase (EC 3.5.99.2), encoded by WP_012946347.1.

Tryptophan metabolism
- 2-Oxoglutarate + L-Tryptophan <=> L-Glutamate + Indolepyruvate in the cytosol. Tryptophan transaminase (EC 2.6.1.27), encoded by WP_012947280.1 or WP_012951037.1.

Aminosugar metabolism
- H2O + UDP-N-acetyl-D-glucosamine => N-Acetyl-D-mannosamine + H+ + UDP in the cytosol. UDP-N-acetyl-D-glucosamine 2-epimerase (Hydrolysis) (EC 5.1.3.7), encoded by WP_012950320.1.

UREA CYCLE
- 2 H+ + H2O + Urea => CO2 + 2 Ammonium in the cytosol. Urease (EC 3.5.1.5), encoded by WP_012946436.1 and WP_012946437.1 and WP_012946438.1.

Nucleotides and nucleic acids
- 2 H2O + O2 + Urate => Allantoin + CO2 + Hydrogen peroxide in the cytosol. Uricase (EC 1.7.3.3), no gene assigned.